Ectoine biosynthesis in Spiribacter vilamensis

Class: Amine and polyamine biosynthesis. Proteins placed by automatic annotation (unreviewed entries).

Sub-pathway: L-ectoine from L-aspartate 4-semialdehyde
Step 2 of 3: diaminobutyrate acetyltransferase (EC 2.3.1.178). Genes: ectA (EV698_0285, A0A4Q8CYI5)
  L-2,4-diaminobutanoate + acetyl-CoA = (2S)-4-acetamido-2-aminobutanoate + CoA + H(+) [RHEA:16901]
Step 3 of 3: ectoine synthase (EC 4.2.1.108). Genes: ectC (EV698_0284, A0A4Q8CYJ1)
  (2S)-4-acetamido-2-aminobutanoate = L-ectoine + H2O [RHEA:17281]
